# Protein biosynthesis > translation elongation > eEF5 poly-P/G elongation factor activity > poly-P/G elongation factor (eEF5/eIF5A)

Organism: Zea mays
Source: MapMan bin assignment (MapMan store resource 537)

Genes assigned to this bin (5):
LOC100192991, LOC103628039, LOC542537, LOC542601, Zm00001d045910

Identifier: 17.4.3.1
Parent bin: Protein biosynthesis > translation elongation > eEF5 poly-P/G elongation factor activity
